Organism: Cecembia rubra. Proteins placed by automatic annotation (unreviewed entries).

Sub-pathway: L-isoleucine from 2-oxobutanoate
Step 1 of 4: acetolactate synthase (EC 2.2.1.6). Genes: CLV48_103198 (A0A2P8E882), CLV48_103199 (A0A2P8E886)
  2 pyruvate + H(+) = (2S)-2-acetolactate + CO2 [RHEA:25249]
Step 3 of 4: dihydroxy-acid dehydratase (EC 4.2.1.9). Genes: ilvD (CLV48_103200, A0A2P8E892)
  (2R)-2,3-dihydroxy-3-methylbutanoate = 3-methyl-2-oxobutanoate + H2O [RHEA:24809]
  (2R,3R)-2,3-dihydroxy-3-methylpentanoate = (S)-3-methyl-2-oxopentanoate + H2O [RHEA:27694]
Step 4 of 4: branched-chain-amino-acid transaminase (EC 2.6.1.42). Genes: CLV48_106169 (A0A2P8E376)
  L-isoleucine + 2-oxoglutarate = (S)-3-methyl-2-oxopentanoate + L-glutamate [RHEA:24801]
  L-valine + 2-oxoglutarate = 3-methyl-2-oxobutanoate + L-glutamate [RHEA:24813]
  L-leucine + 2-oxoglutarate = 4-methyl-2-oxopentanoate + L-glutamate [RHEA:18321]

Not placed at a step:
Other members. Genes: CLV48_103197 (A0A2P8E868)

Pathway: L-isoleucine biosynthesis (amino-acid biosynthesis) in Cecembia rubra.
